Phospholipid metabolism in Armatimonas rosea

Class: Lipid metabolism. Proteins placed by automatic annotation (unreviewed entries).

Member: acyl phosphate:glycerol-3-phosphate acyltransferase (EC 2.3.1.275). Genes: plsY (HNQ39_000151, A0A7W9SM56)
  an acyl phosphate + sn-glycerol 3-phosphate = a 1-acyl-sn-glycero-3-phosphate + phosphate [RHEA:34075]
Member: phosphate acyltransferase (EC 2.3.1.274). Genes: plsX (HNQ39_002275, A0A7W9SQR8)
  a fatty acyl-[ACP] + phosphate = an acyl phosphate + holo-[ACP] [RHEA:42292]
